A KEGG organism pathway
Organism: Arthrobacter gengyunqii (Prokaryotes > Bacteria > Actinomycetota > Arthrobacter)
Derived from the reference map by orthology, which does not show that the pathway is active here.

Reaction sequence 1:
Step 1: 5-Phospho-alpha-D-ribose 1-diphosphate + L-Glutamine => 5-Phosphoribosylamine. 5-Phosphoribosylamine + Diphosphate + L-Glutamate <=> L-Glutamine + 5-Phospho-alpha-D-ribose 1-diphosphate + H2O (R01072, EC 2.4.2.14). Catalysed by amidophosphoribosyltransferase: purF (MUG94_15120).
Step 2: 5-Phosphoribosylamine => 5'-Phosphoribosylglycinamide. ATP + 5-Phosphoribosylamine + Glycine <=> ADP + Orthophosphate + 5'-Phosphoribosylglycinamide (R04144, EC 6.3.4.13). Catalysed by phosphoribosylamine---glycine ligase: purD (MUG94_15095).
Step 3: 5'-Phosphoribosylglycinamide => 5'-Phosphoribosyl-N-formylglycinamide. 10-Formyltetrahydrofolate + 5'-Phosphoribosylglycinamide <=> Tetrahydrofolate + 5'-Phosphoribosyl-N-formylglycinamide (R04325, EC 2.1.2.2). Catalysed by phosphoribosylglycinamide formyltransferase 1: purN (MUG94_04240).
Step 4: 5'-Phosphoribosyl-N-formylglycinamide => 2-(Formamido)-N1-(5'-phosphoribosyl)acetamidine. ATP + 5'-Phosphoribosyl-N-formylglycinamide + L-Glutamine + H2O <=> ADP + Orthophosphate + 2-(Formamido)-N1-(5'-phosphoribosyl)acetamidine + L-Glutamate (R04463, EC 6.3.5.3). Catalysed by phosphoribosylformylglycinamidine synthase subunit PurS: purS (MUG94_00970); phosphoribosylformylglycinamidine synthase subunit PurQ / glutaminase: purQ (MUG94_00965); phosphoribosylformylglycinamidine synthase subunit PurL: purL (MUG94_00960).
Step 5: 2-(Formamido)-N1-(5'-phosphoribosyl)acetamidine => Aminoimidazole ribotide. ATP + 2-(Formamido)-N1-(5'-phosphoribosyl)acetamidine <=> ADP + Orthophosphate + Aminoimidazole ribotide (R04208, EC 6.3.3.1). Catalysed by phosphoribosylformylglycinamidine cyclo-ligase: purM (MUG94_15125).
Step 6: Aminoimidazole ribotide => 5-Carboxyamino-1-(5-phospho-D-ribosyl)imidazole. ATP + Aminoimidazole ribotide + HCO3- <=> ADP + Orthophosphate + 5-Carboxyamino-1-(5-phospho-D-ribosyl)imidazole (R07404, EC 6.3.4.18). Catalysed by 5-(carboxyamino)imidazole ribonucleotide synthase: MUG94_04685.
Step 7: 5-Carboxyamino-1-(5-phospho-D-ribosyl)imidazole <=> 1-(5-Phospho-D-ribosyl)-5-amino-4-imidazolecarboxylate (R07405, EC 5.4.99.18). Catalysed by 5-(carboxyamino)imidazole ribonucleotide mutase: purE (MUG94_04680).
Step 8: 1-(5-Phospho-D-ribosyl)-5-amino-4-imidazolecarboxylate <=> 1-(5'-Phosphoribosyl)-5-amino-4-(N-succinocarboxamide)-imidazole. ATP + 1-(5-Phospho-D-ribosyl)-5-amino-4-imidazolecarboxylate + L-Aspartate <=> ADP + Orthophosphate + 1-(5'-Phosphoribosyl)-5-amino-4-(N-succinocarboxamide)-imidazole (R04591, EC 6.3.2.6). Catalysed by phosphoribosylaminoimidazole-succinocarboxamide synthase: MUG94_15090.
Step 9: 1-(5'-Phosphoribosyl)-5-amino-4-(N-succinocarboxamide)-imidazole <=> 1-(5'-Phosphoribosyl)-5-amino-4-imidazolecarboxamide. 1-(5'-Phosphoribosyl)-5-amino-4-(N-succinocarboxamide)-imidazole <=> Fumarate + 1-(5'-Phosphoribosyl)-5-amino-4-imidazolecarboxamide (R04559, EC 4.3.2.2). Catalysed by adenylosuccinate lyase: purB (MUG94_16550).
Step 10: 1-(5'-Phosphoribosyl)-5-amino-4-imidazolecarboxamide => 1-(5'-Phosphoribosyl)-5-formamido-4-imidazolecarboxamide. 10-Formyltetrahydrofolate + 1-(5'-Phosphoribosyl)-5-amino-4-imidazolecarboxamide <=> Tetrahydrofolate + 1-(5'-Phosphoribosyl)-5-formamido-4-imidazolecarboxamide (R04560, EC 2.1.2.3). Catalysed by phosphoribosylaminoimidazolecarboxamide formyltransferase / IMP cyclohydrolase: purH (MUG94_04255).
Step 11: 1-(5'-Phosphoribosyl)-5-formamido-4-imidazolecarboxamide <=> IMP. IMP + H2O <=> 1-(5'-Phosphoribosyl)-5-formamido-4-imidazolecarboxamide (R01127, EC 3.5.4.10). Catalysed by phosphoribosylaminoimidazolecarboxamide formyltransferase / IMP cyclohydrolase: purH.

Reaction sequence 2 (genes listed for only part of it):
Step 1: AMP => IMP. Reaction R00181. No gene is listed for this step.
Step 2: IMP => Inosine. IMP + H2O <=> Inosine + Orthophosphate (R01126, EC 3.1.3.5). Catalysed by 5'-nucleotidase: MUG94_00810.
Step 3: From the substrate of step 1: AMP => Adenosine. AMP + H2O <=> Adenosine + Orthophosphate (R00183, EC 3.1.3.5). Catalysed by 5'-nucleotidase: MUG94_00810.
Step 4: Adenosine => Inosine. Adenosine + H2O <=> Inosine + Ammonia (R01560, EC 3.5.4.4). Catalysed by adenosine deaminase: MUG94_04450; purine-nucleoside/S-methyl-5'-thioadenosine phosphorylase / adenosine deaminase: MUG94_06505.
Step 5: Inosine <=> Hypoxanthine. Inosine + Orthophosphate <=> Hypoxanthine + alpha-D-Ribose 1-phosphate (R01863, EC 2.4.2.1). Catalysed by purine-nucleoside phosphorylase: MUG94_05080; purine-nucleoside/S-methyl-5'-thioadenosine phosphorylase / adenosine deaminase: MUG94_06505.
Step 6: Hypoxanthine => Xanthine. Hypoxanthine + NAD+ + H2O <=> Xanthine + NADH + H+ (R01768, EC 1.17.1.4). Catalysed by xanthine dehydrogenase YagR molybdenum-binding subunit: MUG94_16610; xanthine dehydrogenase YagS FAD-binding subunit: MUG94_16605; xanthine dehydrogenase YagT iron-sulfur-binding subunit: MUG94_16600.
Step 7: Xanthine => Urate. Xanthine + NAD+ + H2O <=> Urate + NADH + H+ (R02103, EC 1.17.1.4). Catalysed by xanthine dehydrogenase YagR molybdenum-binding subunit: MUG94_16610; xanthine dehydrogenase YagS FAD-binding subunit: MUG94_16605; xanthine dehydrogenase YagT iron-sulfur-binding subunit: MUG94_16600.

Reaction sequence 3:
Step 1: IMP => Xanthosine 5'-phosphate. IMP + NAD+ + H2O <=> Xanthosine 5'-phosphate + NADH + H+ (R01130, EC 1.1.1.205). Catalysed by IMP dehydrogenase: MUG94_13445, guaB (MUG94_13450).
Step 2: Xanthosine 5'-phosphate => GMP. ATP + Xanthosine 5'-phosphate + Ammonia <=> AMP + Diphosphate + GMP (R01230, EC 6.3.5.2). Catalysed by GMP synthase (glutamine-hydrolysing): MUG94_11220, guaA (MUG94_13420). Alternatively: ATP + Xanthosine 5'-phosphate + L-Glutamine + H2O <=> AMP + Diphosphate + GMP + L-Glutamate (R01231, EC 6.3.5.2). Catalysed by GMP synthase (glutamine-hydrolysing): MUG94_11220, guaA.
Step 3: GMP <=> GDP. ATP + GMP <=> ADP + GDP (R00332, EC 2.7.4.8). Catalysed by guanylate kinase: gmk (MUG94_09890).
Step 4: GDP <=> GTP. ATP + GDP <=> ADP + GTP (R00330, EC 2.7.4.6). Catalysed by nucleoside-diphosphate kinase: ndk (MUG94_10695).

Reaction sequence 4:
Step 1: IMP => N6-(1,2-Dicarboxyethyl)-AMP. GTP + IMP + L-Aspartate <=> GDP + Orthophosphate + N6-(1,2-Dicarboxyethyl)-AMP (R01135, EC 6.3.4.4). Catalysed by adenylosuccinate synthase: MUG94_00850.
Step 2: N6-(1,2-Dicarboxyethyl)-AMP => AMP. N6-(1,2-Dicarboxyethyl)-AMP <=> Fumarate + AMP (R01083, EC 4.3.2.2). Catalysed by adenylosuccinate lyase: purB.
Step 3: AMP <=> ADP. ATP + AMP <=> 2 ADP (R00127, EC 2.7.4.3). Catalysed by adenylate kinase: MUG94_13660.
Step 4: ADP <=> ATP. ATP + NDP <=> ADP + Nucleoside triphosphate (R00331, EC 2.7.4.6). Catalysed by nucleoside-diphosphate kinase: ndk.

Reaction sequence 5:
Step 1: ADP => dADP. dADP + Thioredoxin disulfide + H2O <=> Thioredoxin + ADP (R02017, EC 1.17.4.1). Catalysed by ribonucleoside-diphosphate reductase alpha chain: nrdE (MUG94_10550); ribonucleoside-diphosphate reductase beta chain: nrdF (MUG94_10540).
Step 2: dADP <=> dATP. ATP + dADP <=> ADP + dATP (R01137, EC 2.7.4.6). Catalysed by nucleoside-diphosphate kinase: ndk.
Step 3: New starting compound: GDP => dGDP. dGDP + Thioredoxin disulfide + H2O <=> GDP + Thioredoxin (R02019, EC 1.17.4.1). Catalysed by ribonucleoside-diphosphate reductase alpha chain: nrdE; ribonucleoside-diphosphate reductase beta chain: nrdF.
Step 4: dGDP <=> dGTP. ATP + dGDP <=> ADP + dGTP (R01857, EC 2.7.4.6). Catalysed by nucleoside-diphosphate kinase: ndk.
Step 5: New starting compound: CDP => dCDP. dCDP + Thioredoxin disulfide + H2O <=> Thioredoxin + CDP (R02024, EC 1.17.4.1). Catalysed by ribonucleoside-diphosphate reductase alpha chain: nrdE; ribonucleoside-diphosphate reductase beta chain: nrdF.
Step 6: dCDP => dCTP. ATP + dCDP <=> ADP + dCTP (R02326, EC 2.7.4.6). Catalysed by nucleoside-diphosphate kinase: ndk.
Step 7: New starting compound: UDP => dUDP. dUDP + Thioredoxin disulfide + H2O <=> Thioredoxin + UDP (R02018, EC 1.17.4.1). Catalysed by ribonucleoside-diphosphate reductase alpha chain: nrdE; ribonucleoside-diphosphate reductase beta chain: nrdF.
Step 8: dUDP => dUTP. ATP + dUDP <=> ADP + dUTP (R02331, EC 2.7.4.6). Catalysed by nucleoside-diphosphate kinase: ndk.

Reaction sequence 6 (genes listed for only part of it):
Step 1: Xanthine => Urate. Reaction R02103 (MUG94_16610, MUG94_16605, MUG94_16600), as in step 7 of reaction sequence 2.
Step 2: Urate => 5-Hydroxyisourate. Urate + Oxygen + H2O <=> 5-Hydroxyisourate + Hydrogen peroxide (R02106, EC 1.7.3.3). Catalysed by urate oxidase: pucL (MUG94_16285).
Step 3: 5-Hydroxyisourate => 5-Hydroxy-2-oxo-4-ureido-2,5-dihydro-1H-imidazole-5-carboxylate. 5-Hydroxyisourate + H2O <=> 5-Hydroxy-2-oxo-4-ureido-2,5-dihydro-1H-imidazole-5-carboxylate (R06601, EC 3.5.2.17). Catalysed by 5-hydroxyisourate hydrolase: uraH (MUG94_16290).
Step 4: 5-Hydroxy-2-oxo-4-ureido-2,5-dihydro-1H-imidazole-5-carboxylate => (S)-Allantoin. 5-Hydroxy-2-oxo-4-ureido-2,5-dihydro-1H-imidazole-5-carboxylate <=> (S)-Allantoin + CO2 (R06604, EC 4.1.1.97). Catalysed by 2-oxo-4-hydroxy-4-carboxy-5-ureidoimidazoline decarboxylase: uraD (MUG94_16295).
Step 5: (S)-Allantoin <=> Allantoate. (S)-Allantoin + H2O <=> Allantoate (R02425, EC 3.5.2.5). Catalysed by allantoinase: allB (MUG94_16265).
Step 6: Allantoate <=> Urea. Reaction R02422. No gene is listed for this step.

Reaction sequence 7 (genes listed for only part of it):
Step 1: GMP => Guanosine. GMP + H2O <=> Guanosine + Orthophosphate (R01227, EC 3.1.3.5). Catalysed by 5'-nucleotidase: MUG94_00810.
Step 2: Guanosine <=> Guanine. Guanosine + Orthophosphate <=> Guanine + alpha-D-Ribose 1-phosphate (R02147, EC 2.4.2.1). Catalysed by purine-nucleoside phosphorylase: MUG94_05080; purine-nucleoside/S-methyl-5'-thioadenosine phosphorylase / adenosine deaminase: MUG94_06505.
Step 3: Guanine => Xanthine. Reaction R01676. No gene is listed for this step.
Step 4: Xanthine => Urate. Reaction R02103 (MUG94_16610, MUG94_16605, MUG94_16600), as in step 7 of reaction sequence 2.

Further reactions:
- D-Ribose 5-phosphate => 5-Phospho-alpha-D-ribose 1-diphosphate. ATP + D-Ribose 5-phosphate <=> AMP + 5-Phospho-alpha-D-ribose 1-diphosphate (R01049, EC 2.7.6.1). Catalysed by ribose-phosphate pyrophosphokinase: MUG94_04845.
- 1-(5'-Phosphoribosyl)-5-amino-4-imidazolecarboxamide <=> 5-Amino-4-imidazolecarboxyamide. 1-(5'-Phosphoribosyl)-5-amino-4-imidazolecarboxamide + Diphosphate <=> 5-Amino-4-imidazolecarboxyamide + 5-Phospho-alpha-D-ribose 1-diphosphate (R04378, EC 2.4.2.7). Catalysed by adenine phosphoribosyltransferase: MUG94_06130.
- Adenine => Hypoxanthine. Adenine + H2O <=> Hypoxanthine + Ammonia (R01244, EC 3.5.4.2). Catalysed by adenine deaminase: MUG94_10035.
- Hypoxanthine => IMP. IMP + Diphosphate <=> Hypoxanthine + 5-Phospho-alpha-D-ribose 1-diphosphate (R01132, EC 2.4.2.8). Catalysed by hypoxanthine phosphoribosyltransferase: hpt (MUG94_00425).
- Adenine <=> Deoxyadenosine. Deoxyadenosine + Orthophosphate <=> Adenine + 2-Deoxy-D-ribose 1-phosphate (R02557, EC 2.4.2.1). Catalysed by purine-nucleoside phosphorylase: MUG94_05080.
- dAMP <=> dADP. ATP + dAMP <=> ADP + dADP (R01547, EC 2.7.4.3). Catalysed by adenylate kinase: MUG94_13660.
- dAMP <=> Deoxyadenosine. dAMP + H2O <=> Deoxyadenosine + Orthophosphate (R02088, EC 3.1.3.5). Catalysed by 5'-nucleotidase: MUG94_00810.
- Deoxyadenosine => Deoxyinosine. Deoxyadenosine + H2O <=> Deoxyinosine + Ammonia (R02556, EC 3.5.4.4). Catalysed by adenosine deaminase: MUG94_04450.
- Deoxyinosine <=> Hypoxanthine. Deoxyinosine + Orthophosphate <=> Hypoxanthine + 2-Deoxy-D-ribose 1-phosphate (R02748, EC 2.4.2.1). Catalysed by purine-nucleoside phosphorylase: MUG94_05080.
- AMP <=> Adenine. AMP + Diphosphate <=> Adenine + 5-Phospho-alpha-D-ribose 1-diphosphate (R00190, EC 2.4.2.7). Catalysed by adenine phosphoribosyltransferase: MUG94_06130.
- Inosine => Hypoxanthine. Inosine + H2O <=> Hypoxanthine + D-Ribose (R01770, EC 3.2.2.2). Catalysed by inosine/uridine nucleosidase: MUG94_02780.
- Adenosine <=> Adenine. Adenosine + Orthophosphate <=> Adenine + alpha-D-Ribose 1-phosphate (R01561, EC 2.4.2.1). Catalysed by purine-nucleoside phosphorylase: MUG94_05080; purine-nucleoside/S-methyl-5'-thioadenosine phosphorylase / adenosine deaminase: MUG94_06505.
- Xanthine => Xanthosine 5'-phosphate. Xanthosine 5'-phosphate + Diphosphate <=> Xanthine + 5-Phospho-alpha-D-ribose 1-diphosphate (R02142, EC 2.4.2.8). Catalysed by hypoxanthine phosphoribosyltransferase: hpt.
- Xanthosine 5'-phosphate => Xanthosine. Xanthosine 5'-phosphate + H2O <=> Xanthosine + Orthophosphate (R02719, EC 3.1.3.5). Catalysed by 5'-nucleotidase: MUG94_00810.
- Xanthosine <=> Xanthine. Xanthosine + Orthophosphate <=> Xanthine + alpha-D-Ribose 1-phosphate (R02297, EC 2.4.2.1). Catalysed by purine-nucleoside phosphorylase: MUG94_05080.
- (S)-Ureidoglycine => (S)-Ureidoglycolate. (S)-Ureidoglycine + H2O <=> (S)-Ureidoglycolate + Ammonia (R05554, EC 3.5.3.26). Catalysed by (S)-ureidoglycine aminohydrolase: MUG94_16270.
- Urea => HCO3- + Ammonia. Urea + 2 H2O <=> HCO3- + 2 Ammonia (R13420, EC 3.5.1.5). Catalysed by urease subunit alpha: MUG94_04110, ureC (MUG94_06675); urease subunit beta: MUG94_04115; urease subunit gamma: MUG94_04120, MUG94_06690.
- ADP => P1,P4-Bis(5'-adenosyl)tetraphosphate. ADP + ATP <=> Orthophosphate + P1,P4-Bis(5'-adenosyl)tetraphosphate (R00126, EC 2.7.7.53). Catalysed by ATP adenylyltransferase: MUG94_10160.
- ATP => 3',5'-Cyclic AMP. ATP <=> 3',5'-Cyclic AMP + Diphosphate (R00089, EC 4.6.1.1). Catalysed by adenylate cyclase: MUG94_05150.
- 3',5'-Cyclic AMP => AMP. 3',5'-Cyclic AMP + H2O <=> AMP (R00191, EC 3.1.4.53). Catalysed by 3',5'-cyclic-AMP phosphodiesterase: MUG94_04130.
- Guanine => GMP. GMP + Diphosphate <=> Guanine + 5-Phospho-alpha-D-ribose 1-diphosphate (R01229, EC 2.4.2.8). Catalysed by hypoxanthine phosphoribosyltransferase: hpt.
- dGTP => dGMP. dGTP + H2O <=> dGMP + Diphosphate (R01855, EC 3.6.1.-). Catalysed by XTP/dITP diphosphohydrolase: rdgB (MUG94_11950).
- dGMP <=> Deoxyguanosine. dGMP + H2O <=> Deoxyguanosine + Orthophosphate (R01968, EC 3.1.3.5). Catalysed by 5'-nucleotidase: MUG94_00810.
- dGMP <=> dGDP. ATP + dGMP <=> ADP + dGDP (R02090, EC 2.7.4.8). Catalysed by guanylate kinase: gmk.
- N6-Succino-2-amino-2'-deoxyadenylate => dZMP. N6-Succino-2-amino-2'-deoxyadenylate <=> dZMP + Fumarate (R12851, EC 4.3.2.2). Catalysed by adenylosuccinate lyase: purB.
- dZMP => dZDP. dZMP + ATP <=> dZDP + ADP (R12852, EC 2.7.4.8). Catalysed by guanylate kinase: gmk.
- dZDP => dZTP. dZDP + ATP <=> dZTP + ADP (R12853, EC 2.7.4.6). Catalysed by nucleoside-diphosphate kinase: ndk.
- Deoxyguanosine <=> Guanine. Deoxyguanosine + Orthophosphate <=> Guanine + 2-Deoxy-D-ribose 1-phosphate (R01969, EC 2.4.2.1). Catalysed by purine-nucleoside phosphorylase: MUG94_05080.
- dGTP => Deoxyguanosine. dGTP + H2O <=> Deoxyguanosine + Triphosphate (R01856, EC 3.1.5.1). Catalysed by dGTPase: MUG94_05420.
- GTP => Guanosine 3'-diphosphate 5'-triphosphate. ATP + GTP <=> AMP + Guanosine 3'-diphosphate 5'-triphosphate (R00429, EC 2.7.6.5). Catalysed by GTP diphosphokinase / guanosine-3',5'-bis(diphosphate) 3'-diphosphatase: MUG94_10075.
- Guanosine 3'-diphosphate 5'-triphosphate <=> Guanosine 3',5'-bis(diphosphate). Guanosine 3'-diphosphate 5'-triphosphate + H2O <=> Guanosine 3',5'-bis(diphosphate) + Orthophosphate (R03409, EC 3.6.1.11, 3.6.1.40). Catalysed by exopolyphosphatase / guanosine-5'-triphosphate,3'-diphosphate pyrophosphatase: MUG94_04475, MUG94_14885.
- Guanosine 3',5'-bis(diphosphate) <=> GDP. Guanosine 3',5'-bis(diphosphate) + H2O <=> GDP + Diphosphate (R00336, EC 3.1.7.2). Catalysed by GTP diphosphokinase / guanosine-3',5'-bis(diphosphate) 3'-diphosphatase: MUG94_10075.
- GTP => 3',5'-Cyclic GMP. GTP <=> 3',5'-Cyclic GMP + Diphosphate (R00434, EC 4.6.1.1). Catalysed by adenylate cyclase: MUG94_05150.
- IDP <=> ITP. ATP + IDP <=> ADP + ITP (R00722, EC 2.7.4.6). Catalysed by nucleoside-diphosphate kinase: ndk.
- ITP => IMP. ITP + H2O <=> IMP + Diphosphate (R00720, EC 3.6.1.66). Catalysed by XTP/dITP diphosphohydrolase: rdgB.
- alpha-D-Ribose 1-phosphate <=> D-Ribose 5-phosphate (R01057, EC 5.4.2.2). Catalysed by phosphoglucomutase: pgm (MUG94_00345).
- XTP => Xanthosine 5'-phosphate. XTP + H2O <=> Xanthosine 5'-phosphate + Diphosphate (R02720, EC 3.6.1.66). Catalysed by XTP/dITP diphosphohydrolase: rdgB.
- dIDP <=> dITP. ATP + dIDP <=> ADP + dITP (R03530, EC 2.7.4.6). Catalysed by nucleoside-diphosphate kinase: ndk.
- dITP => 2'-Deoxyinosine 5'-phosphate. dITP + H2O <=> 2'-Deoxyinosine 5'-phosphate + Diphosphate (R03531, EC 3.6.1.66). Catalysed by XTP/dITP diphosphohydrolase: rdgB.
- 2',3'-Cyclic AMP => 3'-AMP. 2',3'-Cyclic AMP + H2O <=> 3'-AMP (R03537, EC 3.1.4.16). Catalysed by 2',3'-cyclic-nucleotide 2'-phosphodiesterase / 3'-nucleotidase: MUG94_07050.
- 3'-AMP => Adenosine. 3'-AMP + H2O <=> Adenosine + Orthophosphate (R01562, EC 3.1.3.6). Catalysed by 2',3'-cyclic-nucleotide 2'-phosphodiesterase / 3'-nucleotidase: MUG94_07050.
- 2',3'-Cyclic GMP => Guanosine 3'-phosphate. 2',3'-Cyclic GMP + H2O <=> Guanosine 3'-phosphate (R05135, EC 3.1.4.16). Catalysed by 2',3'-cyclic-nucleotide 2'-phosphodiesterase / 3'-nucleotidase: MUG94_07050.
- Guanosine 3'-phosphate => Guanosine. Guanosine 3'-phosphate + H2O <=> Guanosine + Orthophosphate (R02148, EC 3.1.3.6). Catalysed by 2',3'-cyclic-nucleotide 2'-phosphodiesterase / 3'-nucleotidase: MUG94_07050.
- Adenylyl sulfate => P1,P4-Bis(5'-adenosyl)tetraphosphate. Adenylyl sulfate + ATP <=> Sulfate + P1,P4-Bis(5'-adenosyl)tetraphosphate (R01618, EC 2.7.7.53). Catalysed by ATP adenylyltransferase: MUG94_10160.

The pathway described above: Purine metabolism - Arthrobacter gengyunqii
KEGG pathway ageg00230
Class: Metabolism > Nucleotide metabolism

Modules complete in this genome:
- De novo purine biosynthesis, PRPP + glutamine => IMP (M00048)
- Adenine ribonucleotide biosynthesis, IMP => ADP,ATP (M00049)
- Guanine ribonucleotide biosynthesis, IMP => GDP,GTP (M00050)
- Deoxyribonucleotide biosynthesis, ADP/GDP/CDP/UDP => dATP/dGTP/dCTP/dUTP (M00053)
- PRPP biosynthesis, ribose-5P => PRPP (M00005)
- Adenine ribonucleotide degradation, AMP => Urate (M00958)
